MapMan bin: Nutrient uptake > sulfur assimilation > sulfate assimilation > (phospho)adenosine phosphosulfate reductase (APR)
Species: Vanilla planifolia
Database: MapMan bin assignment (PLAZA 5.0)
Identifier: 25.2.1.3
Parent bin: Nutrient uptake > sulfur assimilation > sulfate assimilation

Genes assigned to this bin (1):
- HPP92_010202
